L-threonine degradation via oxydo-reductase pathway in Roseivivax isoporae LMG 25204

Class: Amino-acid degradation. Proteins placed by automatic annotation (unreviewed entries).

Sub-pathway: glycine from L-threonine
Step 1 of 2: L-threonine 3-dehydrogenase (EC 1.1.1.103). Genes: tdh (RISW2_06240, X7F8T3)
  L-threonine + NAD(+) = (2S)-2-amino-3-oxobutanoate + NADH + H(+) [RHEA:13161]
Step 2 of 2: glycine C-acetyltransferase (EC 2.3.1.29). Genes: kbl (RISW2_06235, X7F6Z3)
  glycine + acetyl-CoA = (2S)-2-amino-3-oxobutanoate + CoA [RHEA:20736]
